# Citrate cycle (TCA cycle) - Oscillibacter hominis
KEGG pathway ohi00020
Organism: Oscillibacter hominis (Prokaryotes > Bacteria > Clostridia > Oscillibacter)
The steps and any description are KEGG's general ones. This genome's genes are matched to them by orthology.
Only part of this genome's gene assignments is listed here.
Class: Metabolism > Carbohydrate metabolism

Reactions
* Enzyme N6-(dihydrolipoyl)lysine <=> Enzyme N6-(lipoyl)lysine. Enzyme N6-(dihydrolipoyl)lysine + NAD+ <=> Enzyme N6-(lipoyl)lysine + NADH + H+ (R07618, EC 1.8.1.4). Catalysed by dihydrolipoyl dehydrogenase: lpdA (H8790_00985).
* Fumarate <=> (S)-Malate. (S)-Malate <=> Fumarate + H2O (R01082, EC 4.2.1.2). Catalysed by fumarate hydratase, class II: fumC (H8790_00005).
* Pyruvate <=> Acetyl-CoA. 2 Reduced ferredoxin + Acetyl-CoA + CO2 + 2 H+ <=> 2 Oxidized ferredoxin + Pyruvate + CoA (R01196, EC 1.2.7.1). Catalysed by pyruvate ferredoxin oxidoreductase alpha subunit: porA (H8790_09380); 2-oxoisovalerate/pyruvate ferredoxin oxidoreductase gamma subunit: H8790_09390; pyruvate-ferredoxin/flavodoxin oxidoreductase: nifJ (H8790_12860).

Modules complete in this genome
* Pyruvate oxidation, pyruvate => acetyl-CoA (M00307)
